Putrescine degradation in Klebsiella pneumoniae subsp. pneumoniae MGH 78578

Class: Amine and polyamine degradation. Proteins placed by automatic annotation (unreviewed entries).

Sub-pathway: 4-aminobutanoate from 4-aminobutanal
Step 1 of 1: aminobutyraldehyde dehydrogenase (EC 1.2.1.19). Genes: ydcW (KPN_01924, A6T9T4)
  4-aminobutanal + NAD(+) + H2O = 4-aminobutanoate + NADH + 2 H(+) [RHEA:19105]
  5-aminopentanal + NAD(+) + H2O = 5-aminopentanoate + NADH + 2 H(+) [RHEA:61632]
